Organism: Corynebacterium mustelae. Proteins placed by automatic annotation (unreviewed entries).

Sub-pathway: menaquinol from 1,4-dihydroxy-2-naphthoate
Step 1 of 2: 1,4-dihydroxy-2-naphthoate polyprenyltransferase (EC 2.5.1.74). Genes: menA (CMUST_01770, A0A0G3GYU6)
  an all-trans-polyprenyl diphosphate + 1,4-dihydroxy-2-naphthoate + H(+) = a 2-demethylmenaquinol + CO2 + diphosphate [RHEA:26478]
Step 2 of 2: demethylmenaquinone methyltransferase (EC 2.1.1.163). Genes: ubiE (CMUST_01830, A0A0G3GW27)
  a 2-demethylmenaquinol + S-adenosyl-L-methionine = a menaquinol + S-adenosyl-L-homocysteine + H(+) [RHEA:42640]

Not placed at a step:
Member: o-succinylbenzoate synthase (EC 4.2.1.113). Genes: menC (CMUST_01785, A0A0G3GU81)
  (1R,6R)-6-hydroxy-2-succinyl-cyclohexa-2,4-diene-1-carboxylate = 2-succinylbenzoate + H2O [RHEA:10196]
Member: 2-succinyl-5-enolpyruvyl-6-hydroxy-3-cyclohexene-1-carboxylic-acid synthase (EC 2.2.1.9). Genes: menD (CMUST_01815, A0A0G3H0X2)
  isochorismate + 2-oxoglutarate + H(+) = 5-enolpyruvoyl-6-hydroxy-2-succinyl-cyclohex-3-ene-1-carboxylate + CO2 [RHEA:25593]
Member: 1,4-dihydroxy-2-naphthoyl-CoA synthase (EC 4.1.3.36). Genes: menB (CMUST_01780, A0A0G3GW19)
  2-succinylbenzoyl-CoA + H(+) = 1,4-dihydroxy-2-naphthoyl-CoA + H2O [RHEA:26562]

Pathway: menaquinone biosynthesis (quinol/quinone metabolism) in Corynebacterium mustelae.
